A KEGG organism pathway
Organism: Fopius arisanus (Eukaryotes > Animals > Insects > Hymenoptera)
Genes are placed on KEGG's reference pathway by orthology. The organism may not use every step.

## Interactions and regulation (reference wiring, genes placed by orthology)
* Key: -> activation, -| inhibition, => induced expression, =| repressed expression, --- binding, -+- dissociation, ..> indirect effect, -/- lost interaction, ... state change.
* the complex of Abi + HSPC300 + Hem + Sra-1 -> Arpc5 group (Arpc5, Arpc4, Arpc3A, Arpc1, Arp3, Arp2, Arpc2)
* Arpc5 group -> Arp1/105263314 [ACTB_G1]
* wg group (wg, Wnt2, Wnt10, 105266546 [WNT4], 105264182 [WNT6], 105267367 [WNT11]) -> the complex of arr + fz2 group (fz2, fz, fz4, 105263835 [FZD9_10], 105273053 [FZD9_10])
* the complex of arr + fz2 group -> dsh
* dsh -| the complex of 105270755 [GSK3B] + Axn + 105264034 [APC]
* 105271634 [CDH23] -+- p120ctn; arm
* p120ctn -> Vav
* p120ctn -| Rho1
* Vav -> Cdc42; RhoL/Rac1/Mtl
* Rho1 -> Rok
* Rok -> IKKbeta (indirect effect)
* IKKbeta -> cact (phosphorylation)
* cact -+- the complex of Rel + 105269252 [RELA]
* arm -> arm (indirect effect)
* arm -+- alpha-Cat
* arm -> the complex of pan + nej
* alpha-Cat -| IKKbeta
* 105270755 [GSK3B] -| arm (phosphorylation)
* Axn -> the complex of 105270755 [GSK3B] + 105264034 [APC] + 105266410 [CSNK1A]
* 105271634 [CDH23] --- arm; p120ctn
* 105271634 [CDH23] -> Egfr; Cad96Ca/tor
* p120ctn -> RhoGAPp190
* RhoGAPp190 -| Rho1
* arm --- alpha-Cat
* alpha-Cat --- jub; Arp1/105263314 [ACTB_G1]; cno group (cno, pyd, Vinc, Actn)
* alpha-Cat -> the complex of kibra + Mer
* jub -> the complex of scalloped + yki (indirect effect)
* jub -| the complex of wts + mats
* the complex of wts + mats -| the complex of scalloped + yki (phosphorylation)
* cno group --- Arp1/105263314 [ACTB_G1]
* kibra -> the complex of wts + mats
* Mer -> the complex of 105270288 [SAV1] + hpo
* the complex of 105270288 [SAV1] + hpo -> wts (phosphorylation)
* Tao -> lic (phosphorylation)
* lic -> 105265276 [P38] (phosphorylation)
* 105265276 [P38] -> Tao
* Egfr -> Ras64B/Ras85D/105267660 [MRAS] (indirect effect)
* Dsor1 -> rl (phosphorylation)
* the complex of Abi + HSPC300 + Hem + Sra-1 -> Arpc5 group
* Arp1/105263314 [ACTB_G1] -> Lcch3/Rdl/105265297 [GABRA] (indirect effect)
* Sur-8 -> Ras64B/Ras85D/105267660 [MRAS]
* Cad99C --- 105271634 [CDH23]
* 105271634 [CDH23] --- Sans/105268767 [USH1C]
* Sans/105268767 [USH1C] --- Myo61F group (Myo61F, Myo31DF, ck, 105266322 [MYO1], 105269500 [MYO7A])
* 105271634 [CDH23] --- Cad99C
* Cad99C --- the complex of Lhfpl/105265328 [LHFPL] + 105274196 [TMIE] + 105264608 [TMC]/105267558 [TMC]/105273547 [TMC] + Cib2
* wg group -> the complex of arr + fz2 group
* the complex of arr + fz2 group -> arm (indirect effect)
* arm -> the complex of pan + nej
* ds --- ft
* ft --- 105268039 [AMOTL]; sdt; Gug
* stan --- the complex of stan + Vang
* kug --- Gug; Abi group (Abi, Hem, Sra-1, HSPC300); ena
* Vang -> 105267241 [PRICKLE]
* 105267367 [WNT11] -> the complex of stan + fz2 group
* the complex of stan + fz2 group -> the complex of dsh + dgo
* the complex of dsh + dgo -> DAAM
* the complex of dsh + dgo -> RhoL/Rac1/Mtl (indirect effect)
* DAAM -+- Rho1
* Rho1 -> bsk (indirect effect)
* RhoL/Rac1/Mtl -> bsk (indirect effect)

## Genes
* 105271634: cadherin-23-like [K06813]
* p120ctn (105274141): catenin delta-2 isoform X1 [K23491]
* Vav (105272238): protein vav isoform X1 [K05730]
* Cdc42 (105273302): cdc42 homolog [K04393]
* RhoL (105264457): ras-like GTP-binding protein RhoL [K04392]
* Rac1 (105267256): ras-related protein Rac1 [K04392]
* Mtl (105269479): ras-related C3 botulinum toxin substrate 1 [K04392]
* Rho1 (105273622): ras-like GTP-binding protein Rho1 isoform X1 [K04513]
* Rok (105264105): rho-associated protein kinase 2 isoform X1 [K04514; EC 2.7.11.39]
* arm (105270373): armadillo segment polarity protein isoform X1 [K02105]
* 105266546: protein Wnt-4-like isoform X1 [K00408]
* 105264182: protein Wnt-6 [K00445]
* Wnt2 (105273648): protein Wnt-2 isoform X1 [K00572]
* Wnt10 (105264181): protein Wnt-10a isoform X1 [K01357]
* 105267367: protein Wnt-11b-2-like [K01384]
* wg (105264183): protein wingless [K03209]
* fz4 (105268264): frizzled-4 [K02354]
* fz2 (105272620): frizzled-2-like [K02375]
* fz (105266053): frizzled-2 [K02432]
* 105263835: frizzled-9-like [K02842]
* 105273053: frizzled-9-like [K02842]
* arr (105263442): low-density lipoprotein receptor-related protein 6 [K03068]
* dsh (105273285): segment polarity protein dishevelled homolog DVL-3 isoform X1 [K02353]
* 105270755: glycogen synthase kinase-3 beta isoform X1 [K03083; EC 2.7.11.26]
* Axn (105267844): axin isoform X1 [K04385]
* 105264034: adenomatous polyposis coli protein-like isoform X1 [K02085]
* pan (105268008): protein pangolin, isoforms A/H/I/S isoform X1 [K04491]
* nej (105268531): CREB-binding protein isoform X1 [K04498; EC 2.3.1.48]
* alpha-Cat (105271305): catenin alpha [K05691]
* IKKbeta (105269079): inhibitor of nuclear factor kappa-B kinase subunit beta-like isoform X1 [K07209; EC 2.7.11.10]
* cact (105267637): NF-kappa-B inhibitor cactus [K04734]
* 105269252: embryonic polarity protein dorsal-like isoform X1 [K04735]
* Rel (105266909): nuclear factor NF-kappa-B p100 subunit isoform X1 [K02580]
* kibra (105263235): protein kibra [K16685]
* Mer (105263808): merlin isoform X1 [K16684]
* mats (105270379): MOB kinase activator-like 1 [K06685]
* wts (105270253): serine/threonine-protein kinase Warts [K08791; EC 2.7.11.1]
* hpo (105268053): serine/threonine-protein kinase 3 [K04412]
* 105270288: protein salvador homolog 1-like [K16686]
* yki (105268052): transcriptional coactivator YAP1 isoform X1 [K16687]
* scalloped (105273320): protein scalloped isoform X1 [K09448]
* jub (105263491): LIM domain-containing protein jub [K16682]
* 105263314: actin, clone 403-like [K05692]
* Arp1 (105265531): actin-5C [K05692]
* cno (105271630): afadin isoform X1 [K05702]
* pyd (105262858): tight junction protein ZO-1 isoform X1 [K05701]
* Vinc (105271806): vinculin isoform X1 [K05700]
* Actn (105269505): alpha-actinin, sarcomeric isoform X1 [K05699]
* RhoGAPp190 (105268845): rho GTPase-activating protein 190 isoform X1 [K05732]
* Egfr (105263900): epidermal growth factor receptor isoform X1 [K04361; EC 2.7.10.1]
* Cad96Ca (105272314): tyrosine kinase receptor Cad96Ca [K04362; EC 2.7.10.1]
* tor (105273651): tyrosine-protein kinase receptor torso isoform X1 [K04362; EC 2.7.10.1]
* Ras85D (105263797): ras-like protein 1 [K07827]
* 105267660: ras-related protein M-Ras-like [K07831]
* Ras64B (105263453): ras-like protein 2 [K07830]
* Dsor1 (105267793): dual specificity mitogen-activated protein kinase kinase dSOR1 isoform X1 [K04368; EC 2.7.12.2]
* rl (105269939): mitogen-activated protein kinase 1 [K04371; EC 2.7.11.24]
* Sur-8 (105268134): leucine-rich repeat protein soc-2 homolog [K19613]
* 14-3-3zeta (105264156): 14-3-3 protein zeta isoform X1 [K16197]
* 14-3-3epsilon (105270981): 14-3-3 protein epsilon [K06630]
* Hem (105273107): membrane-associated protein Hem [K05750]
* Abi (105267059): abl interactor 2 [K05751]
* Sra-1 (105270227): cytoplasmic FMR1-interacting protein [K05749]
* HSPC300 (105264658): probable protein BRICK1-B [K05752]
* Arp2 (105268888): actin-related protein 2 isoform X1 [K17260]
* Arp3 (105274026): actin-related protein 3 [K18584]
* Arpc1 (105267220): actin-related protein 2/3 complex subunit 1A [K05757]
* Arpc2 (105274195): probable actin-related protein 2/3 complex subunit 2 [K05758]
* Arpc3A (105270076): actin-related protein 2/3 complex subunit 3 [K05756]
* Arpc4 (105264207): actin-related protein 2/3 complex subunit 4 [K05755]
* Arpc5 (105271745): actin-related protein 2/3 complex subunit 5 [K05754]
* Fak (105272081): focal adhesion kinase 1 isoform X1 [K05725; EC 2.7.10.2]
* 105266410: casein kinase I isoform alpha-like isoform X1 [K08957; EC 2.7.11.1]
* 105267024: disintegrin and metalloproteinase domain-containing protein 10-like isoform X1 [K06704; EC 3.4.24.81]
* 105267045: disintegrin and metalloproteinase domain-containing protein 10-like [K06704; EC 3.4.24.81]
* kuz (105273108): disintegrin and metalloproteinase domain-containing protein 10 isoform X1 [K06704; EC 3.4.24.81]
* Psn (105270486): presenilin-1 [K04505; EC 3.4.23.-]
* pen-2 (105271796): gamma-secretase subunit pen-2 [K06170]
* Nct (105263298): nicastrin [K06171]
* aph-1 (105269290): gamma-secretase subunit Aph-1 [K06172]
* 105263279: serine/threonine-protein phosphatase alpha-2 isoform [K06269; EC 3.1.3.16]
* 105271457: serine/threonine-protein phosphatase PP1-beta catalytic subunit isoform X1 [K06269; EC 3.1.3.16]
* dnt (105267981): tyrosine-protein kinase Dnt [K05128; EC 2.7.10.1]
* 105269353: tyrosine-protein kinase Drl [K05128; EC 2.7.10.1]
* Tao (105267238): serine/threonine-protein kinase TAO1 [K04429; EC 2.7.11.1]
* lic (105271274): dual specificity mitogen-activated protein kinase kinase 3 [K04432; EC 2.7.12.2]
* 105265276: mitogen-activated protein kinase 14B-like isoform X1 [K04441; EC 2.7.11.24]
* 105265297: gamma-aminobutyric acid receptor alpha-like [K05175]
* Lcch3 (105263612): gamma-aminobutyric acid receptor subunit beta-like isoform X1 [K05181]
* Rdl (105264309): gamma-aminobutyric acid receptor subunit beta isoform X1 [K05181]
* Cad99C (105266579): protocadherin-15 isoform X1 [K16500]
* 105268767: uncharacterized protein LOC105268767 [K21877]
* Sans (105263060): Usher syndrome type-1G protein homolog isoform X1 [K21878]
* 105269500: myosin-VIIa-like [K10359]
* ck (105272248): myosin-VIIa [K10359]
* 105266322: unconventional myosin-If-like [K10356]
* Myo61F (105268424): myosin-IB isoform X1 [K10356]
* Myo31DF (105271894): myosin-IA [K10356]
* 105265328: lipoma HMGIC fusion partner-like 2 protein [K23893]
* Lhfpl (105266285): lipoma HMGIC fusion partner-like 3 protein [K23893]
* 105274196: uncharacterized protein LOC105274196 [K23907]
* 105264608: transmembrane channel-like protein 5 isoform X1 [K21988]
* 105267558: transmembrane channel-like protein 7 [K21988]
* 105273547: transmembrane channel-like protein 3 [K21988]
* Cib2 (105270806): calcium and integrin-binding family member 2 [K23837]
* ds (105270129): protein dachsous [K16507]
* ft (105273363): cadherin-related tumor suppressor [K16669]
* 105268039: angiomotin-like protein 1 isoform X1 [K06104]
* sdt (105269611): uncharacterized protein LOC105269611 isoform X1 [K06091]
* Gug (105265598): arginine-glutamic acid dipeptide repeats protein [K05628]
* kug (105263330): fat-like cadherin-related tumor suppressor homolog isoform X1 [K16506]
* ena (105273605): protein enabled isoform X1 [K05746]
* stan (105269103): protocadherin-like wing polarity protein stan isoform X1 [K04600]
* Vang (105267755): vang-like protein 1 [K04510]
* 105267241: protein prickle-like isoform X1 [K04511]
* dgo (105264453): ankyrin repeat domain-containing protein 6 isoform X1 [K21435]
* DAAM (105270134): disheveled-associated activator of morphogenesis 1 isoform X1 [K04512]
* bsk (105267383): stress-activated protein kinase JNK [K04440; EC 2.7.11.24]

The pathway described above: Cadherin signaling - Fopius arisanus
KEGG pathway fas04519
